Non-homologous end-joining - Streptomyces tubercidicus
KEGG pathway stud03450
Organism: Streptomyces tubercidicus (Prokaryotes > Bacteria > Actinomycetota > Streptomyces)
The steps and any description are KEGG's general ones. This genome's genes are matched to them by orthology.
Class: Genetic Information Processing > Replication and repair

[Genes]
- STRTU_000481: Ku protein [K10979]
- STRTU_006214: Ku protein [K10979]
- ligD (STRTU_000480): non-homologous end-joining DNA ligase [K01971; EC 6.5.1.1]
- ligD (STRTU_001206): non-homologous end-joining DNA ligase [K01971; EC 6.5.1.1]
- ligD (STRTU_006221): non-homologous end-joining DNA ligase [K01971; EC 6.5.1.1]
